folate polyglutamylation

Organism: Salvia miltiorrhiza Bunge
Source: RedsageCyc enzyme list, placed on PMN pathways by enzyme name (computationally predicted pathway/genome database)

Reaction steps:
1. a tetrahydrofolate + ATP + formate <=> an N10-formyltetrahydrofolate + ADP + phosphate (EC 6.3.4.3; FORMATETHFLIG-RXN)
   enzyme: formate:tetrahydropteroylpolyglutamate ligase, encoded by SMIL_00010856
2. an N10-formyltetrahydrofolate + L-glutamate + ATP => an N10-formyltetrahydrofolate + ADP + phosphate (EC 6.3.2.17; FORMYLTHFGLUSYNTH-RXN)
   enzyme: 10-formyl-tetrahydrofolylpolyglutamate synthetase, encoded by SMIL_00001586, SMIL_00011100
3. L-serine + a tetrahydrofolate <=> glycine + a 5,10-methylenetetrahydrofolate + H2O (EC 2.1.2.1; GLYOHMETRANS-RXN)
   enzyme: 5,10-methylenetetrahydrofolate:glycine hydroxymethyltransferase, encoded by SMIL_00027232, SMIL_00015725, SMIL_00015751, SMIL_00001848, SMIL_00028356, SMIL_00003971, SMIL_00028784, SMIL_00015348, SMIL_00012373
4. a 5,10-methylenetetrahydrofolate + L-glutamate + ATP => a 5,10-methylenetetrahydrofolate + ADP + phosphate (EC 6.3.2.17; RXN0-2921)
   no enzyme is linked to this step in the database
5. a tetrahydrofolate + L-glutamate + ATP => a tetrahydrofolate + ADP + phosphate (EC 6.3.2.17; FOLYLPOLYGLUTAMATESYNTH-RXN)
   enzyme: folylpoly-alpha-glutamate synthetase, encoded by SMIL_00001586, SMIL_00011100

Genes (12): SMIL_00010856, SMIL_00001586, SMIL_00011100, SMIL_00027232, SMIL_00015725, SMIL_00015751, SMIL_00001848, SMIL_00028356, SMIL_00003971, SMIL_00028784, SMIL_00015348, SMIL_00012373

Identifier: PWY-2161
Pathway class: Folate Biosynthesis
Evidence in the reference record: experimental

Summary (from the reference record of this pathway):
General background: Folates act as carriers of one-carbon units in bacterial, mammalian and plant tissues and have been found central to the biosynthesis of various elemental compounds, including glycine, methionine, formylmethionine, thymidylate, pantothenate and purine nucleotides [PMID 11337394]. Polyglutamylation of folates up to seven glutamates appears to be crucial since the turnover rate of those compounds is markedly increased [PMID 9190084] and meets the high demands for folates as observed in plants [PMID 11960743]. The turnover of polyglutamylated folates is realized in various pathways (see folate polyglutamylation II) ensuring the recycling and interconversion of those at high costs produced metabolites. The broad variety of folates biosynthesized in tetrahydrofolate biosynthesis II or folate transformations II form the substrates for the polyglutamylation (this pathway) and the pathway transforming the various folate species (see folate transformations I). About the pathway: Polyglutamylation probably takes place after the reduction step of dihydrofoalate to tetrahydrofolate inclusive the subsequent conversion of related derivatives. The addition of glutamate residues to folate occurs via γ-carboxy-links that represent a specific bond which cannot be cleaved by peptidases or proteases specific for α-carboxyl-linked peptide bonds and require the catalytic specificity of gamma-glutamyl hydrolase. The serine hydroxymethyltransferase converts 5,10-methylene-THF to tetrahydrofolate and possesses also a second catalytic activity converting 5,10-methenyl-tetrahydrofolate to 5-formyl-tetrahydrofolate in the presence of glycine [PMID 2201683] [PMID 1536856]. In the next reaction(s) folylpolyglutamate synthase catalyzes the stepwise formation of polyglutamates from various folates [PMID 11752472] which range from terahydrofolate polyglutamates over N10formyl-tetrahydrofolates to 5,10-methylene-tetrahydrofolates. The intermediary step of the reversible formation of N10formyl-tetrahydrofolate from tetrahydrofolate is carried out by formate-tetrahydrofolate ligase (syn. 10-formyl-THF synthetase) which has been demonstrated to possess a monofunctional activity in plants in contrast to the trifunctional complex in other eucaryotes [PMID 1644815] [PMID 12668769].
